MapMan bin: Lipid metabolism > fatty acid biosynthesis > citrate shuttle
Species: Digitaria exilis
Database: MapMan bin assignment (PLAZA 5.0)
Identifier: 5.1.1
Parent bin: Lipid metabolism > fatty acid biosynthesis
Child terms with annotated genes: Lipid metabolism > fatty acid biosynthesis > citrate shuttle > mitochondrial dicarboxylate transporter (2); Lipid metabolism > fatty acid biosynthesis > citrate shuttle > ATP-dependent citrate lyase heterodimer (5); Lipid metabolism > fatty acid biosynthesis > citrate shuttle > cytosolic NAD-dependent malate dehydrogenase (3); Lipid metabolism > fatty acid biosynthesis > citrate shuttle > cytosolic NADP-dependent malic enzyme (5); Lipid metabolism > fatty acid biosynthesis > citrate shuttle > MPC pyruvate carrier complex (8)

Lipid metabolism > fatty acid biosynthesis > citrate shuttle > mitochondrial dicarboxylate transporter (2):
Dexi3A01G0007660, Dexi3B01G0007600

Lipid metabolism > fatty acid biosynthesis > citrate shuttle > ATP-dependent citrate lyase heterodimer (5):
Dexi3A01G0032640, Dexi3B01G0034160, Dexi5A01G0014080, Dexi8A01G0017960, Dexi8B01G0016180

Lipid metabolism > fatty acid biosynthesis > citrate shuttle > cytosolic NAD-dependent malate dehydrogenase (3):
- Dexi9B01G0020110
- Dexi9A01G0020550
- Dexi7A01G0014650

Lipid metabolism > fatty acid biosynthesis > citrate shuttle > cytosolic NADP-dependent malic enzyme (5):
Dexi3A01G0013590, Dexi3B01G0013830, Dexi5A01G0025540, Dexi5B01G0025800, Dexi5B01G0026840

Lipid metabolism > fatty acid biosynthesis > citrate shuttle > MPC pyruvate carrier complex (8):
- Dexi5A01G0024930
- Dexi6A01G0013100
- Dexi6B01G0011300
- Dexi9A01G0030030
- Dexi9B01G0028930
- DexiUA01G0011370
- DexiUA01G0019690
- DexiUA01G0026440
